L-leucine biosynthesis in Rickettsia felis str. Pedreira

Class: Amino-acid biosynthesis. Proteins placed by automatic annotation (unreviewed entries).

Sub-pathway: L-leucine from 3-methyl-2-oxobutanoate
Step 4 of 4: branched-chain-amino-acid transaminase (EC 2.6.1.42). Genes: ilvE (RFEPED_0146, A0A0F3MT61)
  L-isoleucine + 2-oxoglutarate = (S)-3-methyl-2-oxopentanoate + L-glutamate [RHEA:24801]
  L-leucine + 2-oxoglutarate = 4-methyl-2-oxopentanoate + L-glutamate [RHEA:18321]
  L-valine + 2-oxoglutarate = 3-methyl-2-oxobutanoate + L-glutamate [RHEA:24813]
